Episodic Kinesigenic Dyskinesia
Mus musculus, Rat Genome Database disease ontology annotations

Identifier: DOID:9009225
Parent terms: is a dystonia
Child terms with annotated genes: episodic kinesigenic dyskinesia 1 (1)
Evidence codes: ISO sequence orthology

Genes annotated directly (3):
- Prrt2 (proline-rich transmembrane protein 2): ISO from ClinVar PMID:2131349
- Kcnj10 (potassium inwardly-rectifying channel, subfamily J, member 10): ISO from ClinVar PMID:25741868
- Kcna1 (potassium voltage-gated channel, shaker-related subfamily, member 1): ISO from ClinVar PMID:25741868
